XMP biosynthesis via de novo pathway in Mycolicibacterium confluentis

Class: Purine metabolism. Proteins placed by automatic annotation (unreviewed entries).

Sub-pathway: XMP from IMP
Step 1 of 1: IMP dehydrogenase (EC 1.1.1.205). Genes: guaB (MCNF_36360, A0A7I7Y1N4)
  IMP + NAD(+) + H2O = XMP + NADH + H(+) [RHEA:11708]
